C5-Branched dibasic acid metabolism - Natronorubrum aibiense
KEGG pathway nas00660
Organism: Natronorubrum aibiense (Prokaryotes > Archaea > Methanobacteriota > Natronorubrum)
Genes are placed on KEGG's reference pathway by orthology. The organism may not use every step.
Class: Metabolism > Carbohydrate metabolism

## Isoleucine biosynthesis, pyruvate => 2-oxobutanoate (module M00535, complete in this genome)
(1) Pyruvate => (R)-2-Methylmalate. Acetyl-CoA + Pyruvate + H2O <=> (R)-2-Methylmalate + CoA (R07399, EC 2.3.3.21). Catalysed by (R)-citramalate synthase: GCU68_00345.
(2) (R)-2-Methylmalate <=> 2-Methylmaleate. (R)-2-Methylmalate <=> 2-Methylmaleate + H2O (R03896, EC 4.2.1.35). Catalysed by 3-isopropylmalate/(R)-2-methylmalate dehydratase large subunit: leuC (GCU68_01760); 3-isopropylmalate/(R)-2-methylmalate dehydratase small subunit: leuD (GCU68_01755).
(3) 2-Methylmaleate <=> D-erythro-3-Methylmalate. 2-Methylmaleate + H2O <=> D-erythro-3-Methylmalate (R03898, EC 4.2.1.35). Catalysed by 3-isopropylmalate/(R)-2-methylmalate dehydratase large subunit: leuC; 3-isopropylmalate/(R)-2-methylmalate dehydratase small subunit: leuD.
(4) D-erythro-3-Methylmalate <=> 2-Oxobutanoate. 2-Oxobutanoate + CO2 + NADH + H+ <=> D-erythro-3-Methylmalate + NAD+ (R00994, EC 1.1.1.85). Catalysed by 3-isopropylmalate dehydrogenase: GCU68_01740.

## Further reactions
- Pyruvate => (S)-2-Acetolactate. (S)-2-Acetolactate + CO2 <=> 2 Pyruvate (R00226, EC 2.2.1.6). Catalysed by acetolactate synthase I/II/III large subunit: ilvB (GCU68_01780), GCU68_19265; acetolactate synthase I/III small subunit: ilvN (GCU68_01775).
- L-threo-3-Methylaspartate <=> L-Glutamate (R00262, EC 5.4.99.1). Catalysed by methylaspartate mutase sigma subunit: GCU68_02000, GCU68_13745; methylaspartate mutase epsilon subunit: GCU68_13740.
- Propanoyl-CoA + Glyoxylate <=> L-erythro-3-Methylmalyl-CoA (R00934, EC 4.1.3.24). Catalysed by beta-methylmalyl-CoA/(S)-malyl-CoA lyase: GCU68_13725.
- L-erythro-3-Methylmalyl-CoA <=> 2-Methylfumaryl-CoA. L-erythro-3-Methylmalyl-CoA <=> 2-Methylfumaryl-CoA + H2O (R05076, EC 4.2.1.148). Catalysed by 2-methylfumaryl-CoA hydratase: GCU68_13730.
- Itaconate <=> Itaconyl-CoA. ATP + Itaconate + CoA <=> ADP + Orthophosphate + Itaconyl-CoA (R02404, EC 6.2.1.5). Catalysed by succinyl-CoA synthetase alpha subunit: sucD (GCU68_15525); succinyl-CoA synthetase beta subunit: sucC (GCU68_15530).
- Itaconyl-CoA <=> Itaconate. Succinyl-CoA + Itaconate <=> Succinate + Itaconyl-CoA (R02407, EC 2.8.3.-). Catalysed by itaconate CoA-transferase: GCU68_20755.
- (3S)-Citramalyl-CoA <=> Itaconyl-CoA. (3S)-Citramalyl-CoA <=> Itaconyl-CoA + H2O (R02491, EC 4.2.1.56). Catalysed by itaconyl-CoA hydratase: GCU68_04235, GCU68_20760.
- (S)-2-Methylmalate <=> (3S)-Citramalyl-CoA. Succinyl-CoA + (S)-2-Methylmalate <=> Succinate + (3S)-Citramalyl-CoA (R03154, EC 2.8.3.22). Catalysed by itaconate CoA-transferase: GCU68_20755.
- L-threo-3-Methylaspartate => Mesaconate. L-threo-3-Methylaspartate <=> Mesaconate + Ammonia (R03696, EC 4.3.1.2). Catalysed by methylaspartate ammonia-lyase: GCU68_13735.

## Modules complete in this genome
- Isoleucine biosynthesis, pyruvate => 2-oxobutanoate (M00535)
